Organism: Digitaria exilis
Source: MapMan bin assignment (PLAZA 5.0)

Genes assigned to this bin (4):
Dexi8A01G0006920 Dexi9B01G0023600 Dexi8B01G0005910 Dexi9A01G0024560

MapMan bin: Protein modification > phosphorylation > protein serine/threonine phosphatase superfamily > PPP Fe-Zn-dependent phosphatase families > Shewanella-like phosphatase (SLP)
Identifier: 18.4.25.1.8
Parent bin: Protein modification > phosphorylation > protein serine/threonine phosphatase superfamily > PPP Fe-Zn-dependent phosphatase families
